Pathway: Riboflavin metabolism - Pseudomonas denitrificans (nom. rej.)
KEGG pathway pden00740
Organism: Pseudomonas denitrificans (nom. rej.) (Prokaryotes > Bacteria > other Gammaproteobacteria > Halopseudomonas)
The steps and any description are KEGG's general ones. This genome's genes are matched to them by orthology.
Class: Metabolism > Metabolism of cofactors and vitamins

Riboflavin biosynthesis, plants and bacteria, GTP => riboflavin/FMN/FAD (module M00125, complete in this genome):
1) GTP => 2,5-Diamino-6-(5-phospho-D-ribosylamino)pyrimidin-4(3H)-one. GTP + 4 H2O <=> Formate + 2,5-Diamino-6-(5-phospho-D-ribosylamino)pyrimidin-4(3H)-one + 2 Orthophosphate (R00425, EC 3.5.4.25). Catalysed by GTP cyclohydrolase II: ribA (F1C79_28675); 3,4-dihydroxy 2-butanone 4-phosphate synthase / GTP cyclohydrolase II: F1C79_01005, ribB (F1C79_28640).
2) 2,5-Diamino-6-(5-phospho-D-ribosylamino)pyrimidin-4(3H)-one => 5-Amino-6-(5'-phosphoribosylamino)uracil. 2,5-Diamino-6-(5-phospho-D-ribosylamino)pyrimidin-4(3H)-one + H2O <=> 5-Amino-6-(5'-phosphoribosylamino)uracil + Ammonia (R03459, EC 3.5.4.26). Catalysed by diaminohydroxyphosphoribosylaminopyrimidine deaminase / 5-amino-6-(5-phosphoribosylamino)uracil reductase: ribD (F1C79_28630).
3) 5-Amino-6-(5'-phosphoribosylamino)uracil => 5-Amino-6-(5'-phospho-D-ribitylamino)uracil. 5-Amino-6-(5'-phospho-D-ribitylamino)uracil + NADP+ <=> 5-Amino-6-(5'-phosphoribosylamino)uracil + NADPH + H+ (R03458, EC 1.1.1.193). Catalysed by diaminohydroxyphosphoribosylaminopyrimidine deaminase / 5-amino-6-(5-phosphoribosylamino)uracil reductase: ribD.
4) 5-Amino-6-(5'-phospho-D-ribitylamino)uracil => 5-Amino-6-(1-D-ribitylamino)uracil. 5-Amino-6-(5'-phospho-D-ribitylamino)uracil + H2O <=> 5-Amino-6-(1-D-ribitylamino)uracil + Orthophosphate (R07280, EC 3.1.3.104). Catalysed by FMN hydrolase / 5-amino-6-(5-phospho-D-ribitylamino)uracil phosphatase: F1C79_23145.
5) New starting compound: D-Ribulose 5-phosphate => L-3,4-Dihydroxybutan-2-one 4-phosphate. D-Ribulose 5-phosphate <=> L-3,4-Dihydroxybutan-2-one 4-phosphate + Formate (R07281, EC 4.1.99.12). Catalysed by 3,4-dihydroxy 2-butanone 4-phosphate synthase / GTP cyclohydrolase II: F1C79_01005, ribB.
6) 5-Amino-6-(1-D-ribitylamino)uracil + L-3,4-Dihydroxybutan-2-one 4-phosphate => 6,7-Dimethyl-8-(D-ribityl)lumazine. 5-Amino-6-(1-D-ribitylamino)uracil + L-3,4-Dihydroxybutan-2-one 4-phosphate <=> 6,7-Dimethyl-8-(D-ribityl)lumazine + 2 H2O + Orthophosphate (R04457, EC 2.5.1.78). Catalysed by 6,7-dimethyl-8-ribityllumazine synthase: ribE (F1C79_28645).
7) 6,7-Dimethyl-8-(D-ribityl)lumazine => Riboflavin. 2 6,7-Dimethyl-8-(D-ribityl)lumazine <=> Riboflavin + 5-Amino-6-(1-D-ribitylamino)uracil (R00066, EC 2.5.1.9). Catalysed by riboflavin synthase: F1C79_28635.
8) Riboflavin => FMN. ATP + Riboflavin <=> ADP + FMN (R00549, EC 2.7.1.26). Catalysed by riboflavin kinase / FMN adenylyltransferase: ribF (F1C79_29850).
9) FMN => FAD. ATP + FMN <=> Diphosphate + FAD (R00161, EC 2.7.7.2). Catalysed by riboflavin kinase / FMN adenylyltransferase: ribF.

Further reactions:
* FMN => Riboflavin. FMN + H2O <=> Riboflavin + Orthophosphate (R00548, EC 3.1.3.102). Catalysed by FMN hydrolase / 5-amino-6-(5-phospho-D-ribitylamino)uracil phosphatase: F1C79_23145.
* FMN => Reduced FMN. Reduced FMN + NAD+ <=> FMN + NADH + H+ (R05705, EC 1.5.1.36). Catalysed by flavin reductase (NADH): hpaC (F1C79_08265).
* Reduced FMN => Dimethylbenzimidazole. Reduced FMN + Oxygen <=> Dimethylbenzimidazole + D-Erythrose 4-phosphate + H2O (R09083, EC 1.13.11.79). Catalysed by 5,6-dimethylbenzimidazole synthase: bluB (F1C79_16355).
* Dimethylallyl phosphate + Reduced FMN => Prenylated FMNH2. Dimethylallyl phosphate + Reduced FMN <=> Prenylated FMNH2 + Orthophosphate (R11225, EC 2.5.1.129). Catalysed by flavin prenyltransferase: F1C79_29385.
* FMN => Reduced FMN. Reduced FMN + NADP+ <=> FMN + NADPH + H+ (R05706, EC 1.5.1.38). Catalysed by FMN reductase: msuE (F1C79_05510), ssuE (F1C79_15100).
* Riboflavin => Reduced riboflavin. Reduced riboflavin + NAD+ <=> Riboflavin + NADH + H+ (R09750, EC 1.5.1.36). Catalysed by flavin reductase (NADH): hpaC.
* FAD => FADH2. FADH2 + NAD+ <=> FAD + NADH + H+ (R09748, EC 1.5.1.36). Catalysed by flavin reductase (NADH): hpaC.
* Dimethylallyl diphosphate => Dimethylallyl phosphate. Dimethylallyl diphosphate + H2O <=> Dimethylallyl phosphate + Orthophosphate (R12896, EC 3.6.1.-). Catalysed by ADP-ribose diphosphatase: F1C79_21105.

Modules complete in this genome:
* Riboflavin biosynthesis, plants and bacteria, GTP => riboflavin/FMN/FAD (M00125)
